Pathway: Tyrosine metabolism - Corynebacterium fournieri
KEGG pathway cfou00350
Organism: Corynebacterium fournieri (Prokaryotes > Bacteria > Actinomycetota > Corynebacterium)
Genes are placed on KEGG's reference pathway by orthology. The organism may not use every step.
Class: Metabolism > Amino acid metabolism

## Reactions
L-Tyrosine <=> 3-(4-Hydroxyphenyl)pyruvate. L-Tyrosine + 2-Oxoglutarate <=> 3-(4-Hydroxyphenyl)pyruvate + L-Glutamate (R00734, EC 2.6.1.9). Catalysed by histidinol-phosphate aminotransferase: pat1 (CFOUR_03715), pat2 (CFOUR_10990).
3-Fumarylpyruvate => Pyruvate + Fumarate. 3-Fumarylpyruvate + H2O <=> Fumarate + Pyruvate (R01085, EC 3.7.1.5). Catalysed by acylpyruvate hydrolase: CFOUR_03695.
Succinate semialdehyde => Succinate. Succinate semialdehyde + NAD+ + H2O <=> Succinate + NADH + H+ (R00713, EC 1.2.1.16). Catalysed by succinate-semialdehyde dehydrogenase / glutarate-semialdehyde dehydrogenase: gabD1 (CFOUR_02940), gabD2 (CFOUR_06905), gabD3 (CFOUR_07970), gabD4 (CFOUR_11020), gabD5 (CFOUR_11025).
Succinate semialdehyde => Succinate. Succinate semialdehyde + NADP+ + H2O <=> Succinate + NADPH + H+ (R00714, EC 1.2.1.16, 1.2.1.79). Catalysed by succinate-semialdehyde dehydrogenase / glutarate-semialdehyde dehydrogenase: gabD1, gabD2, gabD3, gabD4, gabD5.
3,4-Dihydroxyphenylethyleneglycol <=> 3,4-Dihydroxymandelaldehyde. 3,4-Dihydroxyphenylethyleneglycol + NAD+ <=> 3,4-Dihydroxymandelaldehyde + NADH + H+ (R04880, EC 1.1.1.1). Catalysed by alcohol dehydrogenase, propanol-preferring: adh (CFOUR_09900).
